# Integrated stress response (ISR) signaling pathway - Caenorhabditis briggsae (nematode)
KEGG pathway cbr04156
Organism: Caenorhabditis briggsae (nematode) (Eukaryotes > Animals > other Ecdysozoa > Nematodes)
Projected from a reference pathway through KEGG orthologs, so not all of it need apply to this organism.
Class: Cellular Processes > Cell growth and death

[Genes]
- Cbr-hsp-4 (CBG_13144): Protein CBR-HSP-4 [K09490; EC 5.6.1.10]
- Cbr-hsp-3 (CBG_14829): Protein CBR-HSP-3 [K09490; EC 5.6.1.10]
- Cbr-pek-1 (CBG_17340): Protein CBR-PEK-1 [K08860; EC 2.7.11.1]
- CBG_02792: Protein CBG02792 [K16196; EC 2.7.11.1]
- Cbr-lgg-1 (CBG_02633): Protein CBR-LGG-1 [K08341]
- Cbr-daf-21 (CBG_04560): Protein CBR-DAF-21 [K04079]
- CBG_20173: Protein CBG20173 [K22758]
- CBG_12802: Protein CBG12802 [K08675; EC 3.4.21.53]
- CBG_23035: Protein CBG23035 [K08675; EC 3.4.21.53]
- CBG_22041: Protein CBG22041 [K03237]
- Cbr-iftb-1 (CBG_08214): Protein CBR-IFTB-1 [K03238]
- CBG_03884: Protein CBG03884 [K03242]
- CBG_10057: Protein CBG10057 [K03239]
- CBG_15840: Protein CBG15840 [K03754]
- CBG_19294: Protein CBG19294 [K03680]
- CBG_00512: Protein CBG00512 [K03240]
- tRNA-Met: tRNA-Met [K14230]
- CBG_00341: Protein CBG00341 [K06269; EC 3.1.3.16]
- CBG_00433: Protein CBG00433 [K06269; EC 3.1.3.16]
- Cbr-gsp-2 (CBG_00598): Protein CBR-GSP-2 [K06269; EC 3.1.3.16]
- CBG_01025: Protein CBG01025 [K06269; EC 3.1.3.16]
- CBG_03352: Protein CBG03352 [K06269; EC 3.1.3.16]
- CBG_04555: Protein CBG04555 [K06269; EC 3.1.3.16]
- CBG_04580: Protein CBG04580 [K06269; EC 3.1.3.16]
- CBG_05769: Protein CBG05769 [K06269; EC 3.1.3.16]
- CBG_08269: Protein CBG08269 [K06269; EC 3.1.3.16]
- CBG_08329: Protein CBG08329 [K06269; EC 3.1.3.16]
- CBG_09147: Protein CBG09147 [K06269; EC 3.1.3.16]
- CBG_09394: Protein CBG09394 [K06269; EC 3.1.3.16]
- Cbr-gsp-1 (CBG_09676): Protein CBR-GSP-1 [K06269; EC 3.1.3.16]
- Cbr-pph-1 (CBG_09678): Protein CBR-PPH-1 [K06269; EC 3.1.3.16]
- CBG_09902: Protein CBG09902 [K06269; EC 3.1.3.16]
- CBG_12546: Protein CBG12546 [K06269; EC 3.1.3.16]
- CBG_12555: Protein CBG12555 [K06269; EC 3.1.3.16]
- CBG_12586: Protein CBG12586 [K06269; EC 3.1.3.16]
- CBG_13388: Protein CBG13388 [K06269; EC 3.1.3.16]
- CBG_18099: Protein CBG18099 [K06269; EC 3.1.3.16]
- CBG_20474: Protein CBG20474 [K06269; EC 3.1.3.16]
- Cbr-gsp-4 (CBG_20874): Protein CBR-GSP-4 [K06269; EC 3.1.3.16]
- CBG_21670: Protein CBG21670 [K06269; EC 3.1.3.16]
- CBG_22919: Protein CBG22919 [K06269; EC 3.1.3.16]
- CBG_24259: Protein CBG24259 [K06269; EC 3.1.3.16]
- Cbr-atf-5 (CBG_07594): Protein CBR-ATF-5 [K04374]
- CBG_25702: Protein CBG25702 [K04374]
- Cbr-zip-3 (CBG_20744): Protein CBR-ZIP-3 [K09044]
- Cbr-hsp-6 (CBG_08827): Protein CBR-HSP-6 [K04043]
- Cbr-hsp-60 (CBG_11701): Protein CBR-HSP-60 [K04077; EC 5.6.1.7]
- Cbr-let-363 (CBG_12850): Protein CBR-LET-363 [K07203; EC 2.7.11.1]
- Cbr-daf-15 (CBG_21644): Protein CBR-DAF-15 [K07204]
- CBG_03961: Protein CBG03961 [K08266]
- Cbr-clk-2 (CBG_09171): Protein CBR-CLK-2 [K11137]
- CBG_08375: Protein CBG08375 [K20403]
- CBG_17874: Protein CBG17874 [K07232; EC 4.3.2.7]
